Organism: Trochodendron aralioides
Source: MapMan bin assignment (PLAZA 5.0)

Genes assigned to this bin (3):
- TAR375G1034
- TAR629G1422
- TAR636G2730

MapMan bin: Chromatin organisation > post-translational histone modification > histone lysine methylation > class-I histone methyltransferase activities > PRC2 histone methylation complex > VRN/FIS/EMF core subcomplexes > component EMF2/VRN2/FIS2
Identifier: 12.3.3.2.1.1.3
Parent bin: Chromatin organisation > post-translational histone modification > histone lysine methylation > class-I histone methyltransferase activities > PRC2 histone methylation complex > VRN/FIS/EMF core subcomplexes
